5-phospho-alpha-D-ribose 1-diphosphate biosynthesis in Didymodactylos carnosus

Class: Metabolic intermediate biosynthesis. Proteins placed by automatic annotation (unreviewed entries).

Other members. Genes: GPM918_LOCUS7947 (A0A813YR66), GPM918_LOCUS24463 (A0A814X982)
